Pathway: Glyoxylate and dicarboxylate metabolism - Halomonas profundus
KEGG pathway hpro00630
Organism: Halomonas profundus (Prokaryotes > Bacteria > other Gammaproteobacteria > Halomonas)
Derived from the reference map by orthology, which does not show that the pathway is active here.
Class: Metabolism > Carbohydrate metabolism

[Glyoxylate cycle (module M00012, complete in this genome)]
1. Acetyl-CoA + Oxaloacetate <=> Citrate. Citrate + CoA <=> Acetyl-CoA + H2O + Oxaloacetate (R00351, EC 2.3.3.1, 2.3.3.5). Catalysed by citrate synthase: gltA (LMS44_06355); 2-methylcitrate synthase: prpC (LMS44_14445).
2. Citrate <=> cis-Aconitate. Citrate <=> cis-Aconitate + H2O (R01325, EC 4.2.1.3). Catalysed by aconitate hydratase 2 / 2-methylisocitrate dehydratase: acnB (LMS44_12360); aconitate hydratase A / 2-methylisocitrate dehydratase: acnA (LMS44_18635).
3. cis-Aconitate <=> Isocitrate. Isocitrate <=> cis-Aconitate + H2O (R01900, EC 4.2.1.3). Catalysed by aconitate hydratase 2 / 2-methylisocitrate dehydratase: acnB; aconitate hydratase A / 2-methylisocitrate dehydratase: acnA.
4. Isocitrate => Glyoxylate. Isocitrate <=> Succinate + Glyoxylate (R00479, EC 4.1.3.1). Catalysed by isocitrate/methylisocitrate lyase: LMS44_06585.
5. Acetyl-CoA + Glyoxylate <=> (S)-Malate. (S)-Malate + CoA <=> Acetyl-CoA + H2O + Glyoxylate (R00472, EC 2.3.3.9). Catalysed by malate synthase: LMS44_22495.
6. (S)-Malate <=> Oxaloacetate. (S)-Malate + NAD+ <=> Oxaloacetate + NADH + H+ (R00342, EC 1.1.1.37). Catalysed by malate dehydrogenase: LMS44_07370.

[Further reactions]
- Acetyl-CoA => Acetoacetyl-CoA. 2 Acetyl-CoA <=> CoA + Acetoacetyl-CoA (R00238, EC 2.3.1.9). Catalysed by acetyl-CoA C-acetyltransferase: LMS44_01860, LMS44_10410, bktB (LMS44_14085), LMS44_14185, LMS44_23195.
- Acetoacetyl-CoA => (R)-3-Hydroxybutanoyl-CoA. (R)-3-Hydroxybutanoyl-CoA + NADP+ <=> Acetoacetyl-CoA + NADPH + H+ (R01977, EC 1.1.1.36). Catalysed by acetoacetyl-CoA reductase: phbB (LMS44_02070).
- 2-Phosphoglycolate => Glycolate. 2-Phosphoglycolate + H2O <=> Glycolate + Orthophosphate (R01334, EC 3.1.3.18). Catalysed by phosphoglycolate phosphatase: LMS44_08935, LMS44_14530.
- Glycolate + Oxygen <=> Glyoxylate + Hydrogen peroxide (R00475, EC 1.1.3.15). Catalysed by glycolate dehydrogenase FAD-linked subunit: glcD (LMS44_17435); glycolate dehydrogenase FAD-binding subunit: glcE (LMS44_17440); glycolate dehydrogenase iron-sulfur subunit: glcF (LMS44_17445).
- Hydrogen peroxide => Oxygen. 2 Hydrogen peroxide <=> Oxygen + 2 H2O (R00009, EC 1.11.1.6). Catalysed by catalase: LMS44_06315.
- Glycine => L-Serine. 5,10-Methylenetetrahydrofolate + Glycine + H2O <=> Tetrahydrofolate + L-Serine (R00945, EC 2.1.2.1). Catalysed by glycine hydroxymethyltransferase: LMS44_06930, LMS44_21000.
- Hydroxypyruvate => D-Glycerate. D-Glycerate + NAD+ <=> Hydroxypyruvate + NADH + H+ (R01388, EC 1.1.1.29, 1.1.1.81). Catalysed by glycerate dehydrogenase: LMS44_11210; glyoxylate/hydroxypyruvate reductase: LMS44_05595, LMS44_16960.
- Hydroxypyruvate => D-Glycerate. D-Glycerate + NADP+ <=> Hydroxypyruvate + NADPH + H+ (R01392, EC 1.1.1.79, 1.1.1.81). Catalysed by glyoxylate/hydroxypyruvate reductase: LMS44_05595, LMS44_16960.
- Glycine => Ammonia. Glycine + Tetrahydrofolate + NAD+ <=> 5,10-Methylenetetrahydrofolate + Ammonia + CO2 + NADH + H+ (R01221, EC 1.4.1.27). Catalysed by glycine cleavage system P protein (glycine dehydrogenase): gcvP (LMS44_11005); dihydrolipoyl dehydrogenase: lpdA (LMS44_06390); glycine cleavage system T protein (aminomethyltransferase): gcvT (LMS44_11020); glycine cleavage system H protein: gcvH (LMS44_11010).
- Formate <=> CO2. Formate + NAD+ <=> H+ + CO2 + NADH (R00519, EC 1.17.1.9). Catalysed by formate dehydrogenase major subunit: LMS44_19640, fdhF (LMS44_21025), fdhF (LMS44_21970); formate dehydrogenase iron-sulfur subunit: fdh3B (LMS44_19635), LMS44_21965; formate dehydrogenase subunit delta: LMS44_21980; formate dehydrogenase subunit gamma: LMS44_19630; formate dehydrogenase beta subunit: LMS44_21030.
- Glycolate <=> Glyoxylate. Glycolate + NADP+ <=> Glyoxylate + NADPH + H+ (R00465, EC 1.1.1.79). Catalysed by glyoxylate/hydroxypyruvate reductase: LMS44_05595, LMS44_16960.
- Glycolate => Glyoxylate. Glycolate + Acceptor <=> Glyoxylate + Reduced acceptor (R00476, EC 1.1.99.14). Catalysed by glycolate dehydrogenase FAD-linked subunit: glcD; glycolate dehydrogenase FAD-binding subunit: glcE; glycolate dehydrogenase iron-sulfur subunit: glcF.
- Glycolate <=> Glyoxylate. Glycolate + NAD+ <=> Glyoxylate + NADH + H+ (R00717, EC 1.1.1.29). Catalysed by glycerate dehydrogenase: LMS44_11210.
- L-Glutamate => L-Glutamine. ATP + L-Glutamate + Ammonia <=> ADP + Orthophosphate + L-Glutamine (R00253, EC 6.3.1.2). Catalysed by glutamine synthetase: glnA (LMS44_01235), LMS44_20090.
- Hydroxypyruvate <=> 2-Hydroxy-3-oxopropanoate (R01394, EC 5.3.1.22). Catalysed by hydroxypyruvate isomerase: LMS44_17235, LMS44_20505.
- D-Glycerate <=> 2-Hydroxy-3-oxopropanoate. D-Glycerate + NAD+ <=> 2-Hydroxy-3-oxopropanoate + NADH + H+ (R01745, EC 1.1.1.60). Catalysed by 2-hydroxy-3-oxopropionate reductase: LMS44_19195.
- D-Glycerate <=> 2-Hydroxy-3-oxopropanoate. D-Glycerate + NADP+ <=> 2-Hydroxy-3-oxopropanoate + NADPH + H+ (R01747, EC 1.1.1.60). Catalysed by 2-hydroxy-3-oxopropionate reductase: LMS44_19195.
- D-Glycerate => 2-Phospho-D-glycerate. D-Glycerate + ATP <=> 2-Phospho-D-glycerate + ADP (R08572, EC 2.7.1.165). Catalysed by glycerate 2-kinase: LMS44_09540, LMS44_18010.
- Acetate => Acetyl-CoA. ATP + Acetate + CoA <=> AMP + Diphosphate + Acetyl-CoA (R00235, EC 6.2.1.1). Catalysed by acetyl-CoA synthetase: LMS44_14175, acs (LMS44_17585).
- 4-Hydroxy-2-oxoglutarate <=> Pyruvate + Glyoxylate (R00470, EC 4.1.3.42). Catalysed by 2-dehydro-3-deoxyphosphogluconate aldolase / (4S)-4-hydroxy-2-oxoglutarate aldolase: LMS44_13635.
- N-Formylderivatives => Formate. 10-Formyltetrahydrofolate + H2O <=> Formate + Tetrahydrofolate (R00944, EC 3.5.1.10). Catalysed by formyltetrahydrofolate deformylase: purU (LMS44_12420), purU (LMS44_20975).
- meso-Tartaric acid <=> 2-Hydroxy-3-oxosuccinate. meso-Tartaric acid + NAD+ <=> 2-Hydroxy-3-oxosuccinate + NADH + H+ (R02545, EC 1.1.1.93). Catalysed by tartrate dehydrogenase/decarboxylase / D-malate dehydrogenase: LMS44_15150.
- (R,R)-Tartaric acid <=> 2-Hydroxy-3-oxosuccinate. (R,R)-Tartaric acid + NAD+ <=> 2-Hydroxy-3-oxosuccinate + NADH + H+ (R06180, EC 1.1.1.93). Catalysed by tartrate dehydrogenase/decarboxylase / D-malate dehydrogenase: LMS44_15150.

[Modules complete in this genome]
- Glyoxylate cycle (M00012)
- Glycine cleavage system (M00621)
